# DNA replication - Balaenoptera acutorostrata scammoni (minke whale)
KEGG pathway bacu03030
Organism: Balaenoptera acutorostrata scammoni (minke whale) (Eukaryotes > Animals > Mammals > Artiodactyla)
Derived from the reference map by orthology, which does not show that the pathway is active here.
Class: Genetic Information Processing > Replication and repair

Genes:
MCM5 (103002403): minichromosome maintenance complex component 5 [K02209; EC 5.6.2.3]
MCM7 (103011861): minichromosome maintenance complex component 7 [K02210; EC 5.6.2.3]
MCM4 (103019338): minichromosome maintenance complex component 4 [K02212; EC 5.6.2.3]
POLA1 (103004607): DNA polymerase alpha 1, catalytic subunit [K02320; EC 2.7.7.7]
POLA2 (103013951): DNA polymerase alpha 2, accessory subunit [K02321]
POLE (103019668): DNA polymerase epsilon, catalytic subunit [K02324; EC 2.7.7.7]
POLE2 (103018085): DNA polymerase epsilon 2, accessory subunit [K02325; EC 2.7.7.7]
POLE3 (102998240): DNA polymerase epsilon 3, accessory subunit [K02326; EC 2.7.7.7]
POLD1 (103011350): DNA polymerase delta 1, catalytic subunit [K02327; EC 2.7.7.7]
POLD2 (103006041): DNA polymerase delta 2, accessory subunit [K02328]
MCM2 (103015384): minichromosome maintenance complex component 2 [K02540; EC 5.6.2.3]
MCM3 (103002626): minichromosome maintenance complex component 3 [K02541; EC 5.6.2.3]
MCM6 (103003932): minichromosome maintenance complex component 6 [K02542; EC 5.6.2.3]
PRIM1 (103015580): primase (DNA) subunit 1 [K02684; EC 2.7.7.102]
PRIM2 (102998008): primase (DNA) subunit 2 [K02685]
SSBP1 (103005630): single stranded DNA binding protein 1 [K03111]
RNASEH1 (103010757): ribonuclease H1 [K03469; EC 3.1.26.4]
POLD3 (103014064): DNA polymerase delta 3, accessory subunit [K03504]
POLD4 (102997467): DNA polymerase delta 4, accessory subunit [K03505]
POLE4 (103006795): DNA polymerase epsilon 4, accessory subunit [K03506; EC 2.7.7.7]
FEN1 (103009298): flap structure-specific endonuclease 1 [K04799; EC 3.1.-.-]
PCNA (102999134): proliferating cell nuclear antigen [K04802]
RPA1 (102997503): replication protein A1 [K07466]
RPA2 (103019895): replication protein A2 [K10739]
RPA3 (102999745): replication protein A3 [K10740]
RPA4 (103017937): replication protein A4 [K10741]
DNA2 (103005663): DNA replication helicase/nuclease 2 [K10742; EC 5.6.2.3, 3.1.-.-]
RNASEH2A (103003450): ribonuclease H2 subunit A [K10743; EC 3.1.26.4]
RNASEH2B (103008326): ribonuclease H2 subunit B [K10744]
RNASEH2C (103019899): ribonuclease H2 subunit C [K10745]
LIG1 (103006526): DNA ligase 1 [K10747; EC 6.5.1.1, 6.5.1.6, 6.5.1.7]
RFC1 (103019226): replication factor C subunit 1 [K10754]
RFC2 (103000117): replication factor C subunit 2 [K10755]
RFC4 (103013885): replication factor C subunit 4 [K10755]
RFC3 (103008129): replication factor C subunit 3 [K10756]
RFC5 (103009273): replication factor C subunit 5 [K10756]
